Agreia_sp__Leaf335_SEED_model (roschlec/phdproject): Tyrosine metabolism
Organism: Agreia sp. Leaf335
7 reactions and 9 genes.
The model file names no subsystems; reactions are grouped by the subsystem or pathway that their identifiers have in BiGG, VMH, KEGG or MetaCyc, so a group may be only a fragment of its pathway.

1. 5-carboxymethyl-2-hydroxymuconic-semialdehyde:NAD+ oxidoreductase (rxn03055_c0), EC 1.1.1.312, 1.2.1.45, 1.2.1.60
   H2O + NAD + 5-Carboxymethyl-2-hydroxymuconic semialdehyde => NADH + 2 H+ + 5-Carboxymethyl-2-hydroxymuconate  (cytosol_0)
   Genes: fig|1736340.4.peg.221

2. 5 Carboxymethyl 2 hydroxymuconate delta2 delta4 2 oxo delta3 isomerase (rxn03040_c0), EC 5.3.3.10
   5-Carboxymethyl-2-hydroxymuconate <=> 5-Carboxy-2-oxohept-3-enedioate  (cytosol_0)
   Genes: fig|1736340.4.peg.219

3. L tyrosine carboxy lyase tyramine forming (rxn00529_c0), EC 4.1.1.25, 4.1.1.28
   H+ + L-Tyrosine => CO2 + Tyramine  (cytosol_0)
   Genes: fig|1736340.4.peg.3057 or fig|1736340.4.peg.1670

4. Tyramine:oxygen oxidoreductase(deaminating)(flavin-containing) (rxn01715_c0), EC 1.4.3.21, 1.4.3.4, 1.4.3.6
   H2O + O2 + Tyramine => NH3 + H2O2 + 4-Hydroxyphenylacetaldehyde  (cytosol_0)
   Genes: fig|1736340.4.peg.2362

5. rxn02883 (rxn02883_c0), EC 4.2.1.-
   2,4-Dihydroxyhept-2-enedioate => H2O + 2-Oxohept-3-enedioate  (cytosol_0)
   Genes: fig|1736340.4.peg.218

6. 3 4 Dihydroxy L phenylalanine carboxy lyase (rxn01499_c0), EC 4.1.1.25, 4.1.1.28
   H+ + L-Dopa <=> CO2 + Dopamine  (cytosol_0)
   Genes: fig|1736340.4.peg.1670

7. 3,4-Dihydroxyphenylethyleneglycol:NAD+ oxidoreductase (rxn03333_c0), EC 1.1.1.1
   NAD + 3,4-Dihydroxyphenylethyleneglycol <=> NADH + H+ + 3,4-Dihydroxymandelaldehyde  (cytosol_0)
   Genes: fig|1736340.4.peg.3279 or fig|1736340.4.peg.3357 or fig|1736340.4.peg.918

Genes: fig|1736340.4.peg.219, fig|1736340.4.peg.221, fig|1736340.4.peg.2362, fig|1736340.4.peg.3057, fig|1736340.4.peg.1670, fig|1736340.4.peg.218, fig|1736340.4.peg.3279, fig|1736340.4.peg.3357, fig|1736340.4.peg.918